One subsystem of panAsp_v1 (panAsp-GEM), a genome-scale metabolic model of Aspergillus oryzae: 12 reactions and 10 genes.

- (S)-3-hydroxy-3-methylglutaryl-CoA <=> acetyl-CoA + acetoacetate in the cytoplasm. (S)-3-hydroxy-3-methylglutaryl-CoA acetoacetate-lyase (acetyl-CoA-forming) (EC 4.1.3.4), encoded by cluster_6433. Added from OtherAsp via addRxnsAndMets()
- ATP + CoA + Methylmalonate <=> AMP + diphosphate + (R)-Methylmalonyl-CoA in the cytoplasm. methylmalonate:CoA ligase (AMP-forming) (EC 6.2.1.-), encoded by cluster_1 or cluster_1624 or cluster_6473. Added from OtherAsp via addRxnsAndMets()
- hydrogen peroxide + Methylmalonate <=> H2O + oxygen + (S)-Methylmalonate semialdehyde in the cytoplasm. (S)-Methylmalonate semialdehyde:oxygen oxidoreductase (EC 1.2.3.1), encoded by cluster_1078. Added from OtherAsp via addRxnsAndMets()
- NAD(+) + (S)-3-Hydroxyisobutyrate <=> H(+) (energy metabolism) + NADH + (S)-Methylmalonate semialdehyde in the cytoplasm. 3-hydroxy-2-methylpropanoate:NAD+ oxidoreductase (EC 1.1.1.31), encoded by cluster_9552. Added from OtherAsp via addRxnsAndMets()
- Acceptor + isobutyryl-CoA <=> Reduced acceptor + 2-Methylprop-2-enoyl-CoA in the peroxisome. 2-methylpropanoyl-CoA:(acceptor) 2,3-oxidoreductase (EC 1.3.8.1, 1.3.8.5, 1.3.8.7, 1.3.99.-), encoded by cluster_9478. Added from OtherAsp via addRxnsAndMets()
- Acceptor + (S)-2-Methylbutanoyl-CoA <=> Reduced acceptor + 2-methylcrotonoyl-CoA in the peroxisome. (S)-2-methylbutanoyl-CoA:acceptor 2,3-oxidoreductase (EC 1.3.8.1, 1.3.8.5, 1.3.8.7), encoded by cluster_9478. Added from OtherAsp via addRxnsAndMets()
- FAD + 3-isovaleryl-CoA <=> FADH2 + 3-Methylcrotonyl-CoA in the peroxisome. 3-methylbutanoyl-CoA:electron-transfer flavoprotein 2,3-oxidoreductase (EC 1.3.8.4, 1.3.8.7), encoded by cluster_9478. Added from OtherAsp via addRxnsAndMets()
- NAD(+) + Enzyme N6-(dihydrolipoyl)lysine <=> hydrogen + NADH + Enzyme N6-(lipoyl)lysine in the mitochondrion. enzyme N6-(dihydrolipoyl)lysine:NAD+ oxidoreductase (EC 1.8.1.4), encoded by cluster_8393. Added from OtherAsp via addRxnsAndMets()
- 2-oxoglutarate + L-leucine <=> L-glutamate + 4-Methyl-2-oxopentanoate in the peroxisome. L-Leucine:2-oxoglutarate aminotransferase (EC 2.6.1.6, 2.6.1.42, 2.6.1.67), encoded by cluster_11166. Added from OtherAsp via addRxnsAndMets()
- 2-oxoglutarate + L-valine <=> L-glutamate + (R)-3-methyl-2-oxobutanoate in the peroxisome. L-Valine:2-oxoglutarate aminotransferase (EC 2.6.1.6, 2.6.1.42), encoded by cluster_11166. Added from OtherAsp via addRxnsAndMets()
- 2-oxoglutarate + L-isoleucine <=> L-glutamate + (S)-3-Methyl-2-oxopentanoic acid in the peroxisome. L-Isoleucine:2-oxoglutarate aminotransferase (EC 2.6.1.42), encoded by cluster_11166. Added from OtherAsp via addRxnsAndMets()
- ATP + CoA + acetoacetate <=> diphosphate + acetoacetyl-CoA + AMP in the peroxisome. Acetoacetate:CoA ligase (AMP-forming) (EC 6.2.1.16), encoded by cluster_10370. Added from OtherAsp via addRxnsAndMets()

Genes: cluster_6433, cluster_1, cluster_1624, cluster_6473, cluster_1078, cluster_9552, cluster_9478, cluster_8393, cluster_11166, cluster_10370

Subsystem: Valine, leucine and isoleucine degradation